Target: Mcm6
Organism: Rattus norvegicus (translated from human by orthology)
Evidence: text mining, prediction, high-throughput screens or automatic expansion of pathway diagrams; not curated as such by hand
Identifier: A9CMB8

Text-mined or predicted regulation:
- Rbpj represses transcription of Mcm6 [TFactS, DoRothEA confidence D; PMID 15976316]
- Transcription factors without a cited paper, each regulates transcription of Mcm6: A0A8I5ZPH2 [ReMap, DoRothEA confidence D]; Egr1, Ets1, Fos, Foxa1, Tfap2c [PAZAR, DoRothEA confidence D]